Organism: Brucella oryzae. Proteins placed by automatic annotation (unreviewed entries).

Sub-pathway: 1-deoxy-D-xylulose 5-phosphate from D-glyceraldehyde 3-phosphate and pyruvate
Step 1 of 1: 1-deoxy-D-xylulose-5-phosphate synthase (EC 2.2.1.7). Genes: dxs (C3731_14935, A0A2S7IXD7)
  D-glyceraldehyde 3-phosphate + pyruvate + H(+) = 1-deoxy-D-xylulose 5-phosphate + CO2 [RHEA:12605]

Pathway: 1-deoxy-D-xylulose 5-phosphate biosynthesis (metabolic intermediate biosynthesis) in Brucella oryzae.
